L-leucine biosynthesis in Pontivivens marinum

Class: Amino-acid biosynthesis. Proteins placed by automatic annotation (unreviewed entries).

Sub-pathway: L-leucine from 3-methyl-2-oxobutanoate
Step 1 of 4: 2-isopropylmalate synthase (EC 2.3.3.13). Genes: leuA (SAMN06273572_101890, A0A2C9CNR8)
  3-methyl-2-oxobutanoate + acetyl-CoA + H2O = (2S)-2-isopropylmalate + CoA + H(+) [RHEA:21524]
Step 2 of 4: 3-isopropylmalate dehydratase (EC 4.2.1.33). Genes: leuD (SAMN06273572_101854, A0A2C9CP74), leuC (SAMN06273572_101853, A0A2C9CRJ4)
  (2R,3S)-3-isopropylmalate = (2S)-2-isopropylmalate [RHEA:32287]
Step 3 of 4: 3-isopropylmalate dehydrogenase (EC 1.1.1.85). Genes: leuB (SAMN06273572_101857, A0A2C9CP32)
  (2R,3S)-3-isopropylmalate + NAD(+) = 4-methyl-2-oxopentanoate + CO2 + NADH [RHEA:32271]
Step 4 of 4: branched-chain-amino-acid transaminase (EC 2.6.1.42). Genes: ilvE (SAMN06273572_103320, A0A2C9CSG3)
  L-leucine + 2-oxoglutarate = 4-methyl-2-oxopentanoate + L-glutamate [RHEA:18321]
  L-valine + 2-oxoglutarate = 3-methyl-2-oxobutanoate + L-glutamate [RHEA:24813]
  L-isoleucine + 2-oxoglutarate = (S)-3-methyl-2-oxopentanoate + L-glutamate [RHEA:24801]
